Organism: Sus scrofa

Ligands in cell-cell communication lists:
- BMP2: listed by ConnectomeDB2025; inferred from the human pair; PMID 23029472
- BMP4: listed by ConnectomeDB2025; inferred from the human pair; PMID 23029472
- BMP5: listed by ConnectomeDB2025; inferred from the human pair; PMID 23029472
- BMP6: listed by ConnectomeDB2025; inferred from the human pair; PMID 23029472
- BMP7: listed by ConnectomeDB2025; inferred from the human pair; PMID 23029472

Receptor: RGMA